Organism: Ceratophyllum demersum
Source: MapMan bin assignment (PLAZA 5.0)

Genes assigned to this bin (1):
- CDE02G2199

MapMan bin: Protein translocation > peroxisome > importomer translocation system > receptor export system > Pex1-Pex6 subcomplex > component Pex1
Identifier: 23.4.1.5.1.1
Parent bin: Protein translocation > peroxisome > importomer translocation system > receptor export system > Pex1-Pex6 subcomplex
